Organism: Marinomonas aquiplantarum. Proteins placed by automatic annotation (unreviewed entries).

Member: molybdopterin synthase (EC 2.8.1.12). Genes: DFP76_105217 (A0A366CZU7)
  2 [molybdopterin-synthase sulfur-carrier protein]-C-terminal-Gly-aminoethanethioate + cyclic pyranopterin phosphate + H2O = molybdopterin + 2 [molybdopterin-synthase sulfur-carrier protein]-C-terminal Gly-Gly + 2 H(+) [RHEA:26333]
Member: molybdopterin molybdotransferase (EC 2.10.1.1). Genes: DFP76_102485 (A0A366D4V9)
  adenylyl-molybdopterin + molybdate = Mo-molybdopterin + AMP + H(+) [RHEA:35047]
Member: GTP 3',8-cyclase (EC 4.1.99.22). Genes: moaA (DFP76_102487, A0A366D555)
  GTP + AH2 + S-adenosyl-L-methionine = (8S)-3',8-cyclo-7,8-dihydroguanosine 5'-triphosphate + 5'-deoxyadenosine + L-methionine + A + H(+) [RHEA:49576]
Member: cyclic pyranopterin monophosphate synthase (EC 4.6.1.17). Genes: moaC (DFP76_105215, A0A366CY27)
  (8S)-3',8-cyclo-7,8-dihydroguanosine 5'-triphosphate = cyclic pyranopterin phosphate + diphosphate [RHEA:49580]
Other members. Genes: DFP76_102486 (A0A366D6J6)

Pathway: molybdopterin biosynthesis (cofactor biosynthesis) in Marinomonas aquiplantarum.
